One subsystem of EMBL GEMs Pseudarthrobacter sulfonivorans Ar51, a genome-scale metabolic model of Pseudarthrobacter sulfonivorans Ar51: 88 reactions and 59 genes.
The model file names no subsystems; reactions are grouped by the subsystem or pathway that their identifiers have in BiGG, VMH, KEGG or MetaCyc, so a group may be only a fragment of its pathway.

1. Adenosine deaminase, EC 3.5.4.4
   Adenosine + H+ + H2O → Inosine + Ammonium  (cytosol)
   Genes: WP_058932743.1 or WP_083510284.1

2. Inosine hydrolase, EC 3.2.2.8
   H2O + Inosine → Hypoxanthine + D-Ribose  (cytosol)
   Genes: WP_058929318.1

3. Hypoxanthine dehydrogenase, EC 1.17.1.4
   H2O + Hypoxanthine + NAD+ → H+ + NADH + Xanthine  (cytosol)
   Genes: WP_058932307.1

4. Purine-nucleoside phosphorylase (Xanthosine), EC 2.4.2.1
   Phosphate + Xanthosine ⇌ Alpha-D-Ribose 1-phosphate + Xanthine  (cytosol)
   Genes: WP_058929600.1

5. Purine-nucleoside phosphorylase (Adenosine), EC 2.4.2.1
   Adenosine + Phosphate ⇌ Adenine + Alpha-D-Ribose 1-phosphate  (cytosol)
   Genes: WP_058929600.1

6. Adenine deaminase, EC 3.5.4.2
   Adenine + H+ + H2O → Hypoxanthine + Ammonium  (cytosol)
   Genes: WP_083510393.1

7. Hypoxanthine phosphoribosyltransferase (Hypoxanthine), EC 2.4.2.8
   Hypoxanthine + 5-Phospho-alpha-D-ribose 1-diphosphate → IMP + Diphosphate  (cytosol)
   Genes: WP_056347981.1

8. Purine-nucleoside phosphorylase (Inosine), EC 2.4.2.15
   Inosine + Phosphate ⇌ Hypoxanthine + Alpha-D-Ribose 1-phosphate  (cytosol)
   Genes: WP_058929600.1

9. Purine-nucleoside phosphorylase (Deoxyinosine), EC 2.4.2.4
   Deoxyinosine + Phosphate ⇌ 2-Deoxy-D-ribose 1-phosphate + Hypoxanthine  (cytosol)
   Genes: WP_058929600.1

10. Deoxyuridine phosphorylase, EC 2.4.2.4
   Deoxyuridine + Phosphate ⇌ 2-Deoxy-D-ribose 1-phosphate + Uracil  (cytosol)

11. Purine-nucleoside phosphorylase (Deoxyadenosine), EC 2.4.2.1
   Deoxyadenosine + Phosphate ⇌ 2-Deoxy-D-ribose 1-phosphate + Adenine  (cytosol)
   Genes: WP_058929600.1

12. Purine-nucleoside phosphorylase (Deoxyguanosine), EC 2.4.2.4
   Deoxyguanosine + Phosphate ⇌ 2-Deoxy-D-ribose 1-phosphate + Guanine  (cytosol)
   Genes: WP_058929600.1

13. Thymidine phosphorylase, EC 2.4.2.4
   Phosphate + Thymidine ⇌ 2-Deoxy-D-ribose 1-phosphate + Thymine  (cytosol)
   Genes: WP_058929675.1

14. Guanine deaminase, EC 3.5.4.3
   Guanine + H+ + H2O → Ammonium + Xanthine  (cytosol)
   Genes: WP_058929495.1 or WP_058931207.1

15. Xanthine dehydrogenase, EC 1.17.1.4
   H2O + NAD+ + Xanthine → H+ + NADH + Urate  (cytosol)
   Genes: WP_058932307.1 or WP_083510371.1

16. Purine-nucleoside phosphorylase (Guanosine), EC 2.4.2.15
   Guanosine + Phosphate ⇌ Guanine + Alpha-D-Ribose 1-phosphate  (cytosol)
   Genes: WP_058929600.1

17. Pyrimidine-nucleoside phosphorylase (uracil), EC 2.4.2.3
   Phosphate + Uridine ⇌ Alpha-D-Ribose 1-phosphate + Uracil  (cytosol)

18. Dihydrouracil dehydrogenase (NAD), EC 1.3.1.1
   5,6-dihydrouracil + NAD+ ⇌ H+ + NADH + Uracil  (cytosol)

19. Pyrimidine oxygenase
   H+ + NADH + O2 + Uracil → NAD+ + Ureidoacrylate peracid  (cytosol)
   Genes: (WP_058928973.1 and WP_058930815.1) or (WP_058929370.1 and WP_058930815.1) or (WP_058929370.1 and WP_058932793.1)

20. Peroxyureidoacrylate hydrolase, EC 3.5.1.110
   H2O + Ureidoacrylate peracid → Carbamate + H+ + Peroxyaminoacrylate  (cytosol)

21. Carbamate deaminase, EC 4.2.1.104
   Carbamate + 2 H+ → CO2 + Ammonium  (cytosol)
   Genes: none (spontaneous)

22. Peroxyaminoacrylate reductase
   NADH + Peroxyaminoacrylate → 3-Aminoacrylate + H2O + NAD+  (cytosol)
   Genes: WP_058931238.1 or WP_058933112.1

23. 3-aminoacrylate hydrolase, EC 3.5.1.-
   3-Aminoacrylate + H+ + H2O → Malonate semialdehyde + Ammonium  (cytosol)
   Genes: WP_083510587.1

24. Uracil phosphoribosyltransferase, EC 2.4.2.9
   5-Phospho-alpha-D-ribose 1-diphosphate + Uracil → Diphosphate + UMP  (cytosol)
   Genes: WP_056340241.1 or WP_058930079.1

25. UMP kinase, EC 2.7.4.4
   ATP + UMP ⇌ ADP + UDP  (cytosol)
   Genes: WP_056348271.1 or WP_058929408.1

26. Adenylate kinase, EC 2.7.4.3
   AMP + ATP ⇌ 2 ADP  (cytosol)
   Genes: WP_058929033.1 or WP_058931031.1 or WP_058931724.1

27. Adentylate kinase (GTP), EC 2.7.4.4
   AMP + GTP ⇌ ADP + GDP  (cytosol)
   Genes: WP_058931724.1

28. Adenylate cyclase, EC 4.6.1.1
   ATP → CAMP + Diphosphate  (cytosol)
   Genes: WP_058929580.1 or WP_058930616.1

29. 3',5'-cyclic-nucleotide phosphodiesterase, EC 3.1.4.53
   CAMP + H2O → AMP + H+  (cytosol)
   Genes: WP_056348544.1 or WP_058930439.1

30. Adenosine kinase, EC 2.7.1.74
   Adenosine + ATP → ADP + AMP + H+  (cytosol)
   Genes: WP_058931724.1

31. Ap4A synthetase, EC 2.7.7
   2 ATP + H+ → P1,P4-Bis(5'-adenosyl) tetraphosphate + Diphosphate  (cytosol)
   Genes: WP_058930388.1

32. Ap4A hydrolase, EC 3.6.1.41
   P1,P4-Bis(5'-adenosyl) tetraphosphate + H2O → 2 ADP + 2 H+  (cytosol)

33. ATP amine hydrolysis (spontaneous), EC 3.5.4.18
   ATP + H+ + H2O → ITP + Ammonium  (cytosol)
   Genes: none (spontaneous)

34. Adentylate kinase (ITP)
   AMP + ITP ⇌ ADP + IDP  (cytosol)
   Genes: WP_058931724.1

35. Nucleoside-triphosphatase (ITP), EC 3.6.1.5
   H2O + ITP → H+ + IDP + Phosphate  (cytosol)
   Genes: WP_099093479.1

36. Nucleoside triphosphate pyrophosphorylase (itp), EC 3.6.1.8
   H2O + ITP → H+ + IMP + Diphosphate  (cytosol)
   Genes: WP_058933054.1

37. Cytosine deaminase, EC 3.5.4.1
   Cytosine + H+ + H2O → Ammonium + Uracil  (cytosol)
   Genes: WP_058930081.1

38. Cytidine deaminase, EC 3.5.4.5
   Cytidine + H+ + H2O → Ammonium + Uridine  (cytosol)
   Genes: WP_058929676.1

39. Uridine kinase  ATPUridine, EC 2.7.1.48
   ATP + Uridine → ADP + H+ + UMP  (cytosol)
   Genes: WP_083510358.1

40. Uridine kinase (GTP:Uridine), EC 2.7.1.48
   GTP + Uridine → GDP + H+ + UMP  (cytosol)
   Genes: WP_083510358.1

41. ATP:cytidine 5'-phosphotransferase, EC 2.7.1.48
   ATP + Cytidine → ADP + CMP + H+  (cytosol)
   Genes: WP_083510358.1

42. Cytidine kinase (GTP), EC 2.7.1.48
   Cytidine + GTP → CMP + GDP + H+  (cytosol)
   Genes: WP_083510358.1

43. Cytidylate kinase (CMP), EC 2.7.4.25
   ATP + CMP ⇌ ADP + CDP  (cytosol)
   Genes: WP_058929408.1

44. Nucleoside-diphosphate kinase (ATP:CDP), EC 2.7.4.6
   ATP + CDP ⇌ ADP + CTP  (cytosol)
   Genes: WP_058932211.1

45. Nucleoside-triphosphatase (CTP), EC 3.6.1.5
   CTP + H2O → CDP + H+ + Phosphate  (cytosol)
   Genes: WP_099093479.1

46. Ribonucleoside-diphosphate reductase (CDP), EC 1.17.4.1
   CDP + Reduced thioredoxin → DCDP + H2O + Oxidized thioredoxin  (cytosol)
   Genes: WP_058930642.1 or (WP_058932245.1 and WP_058933079.1)

47. Cytidylate kinase (dCMP), EC 2.7.4.25
   ATP + DCMP ⇌ ADP + DCDP  (cytosol)
   Genes: WP_058929408.1

48. Nucleoside-diphosphate kinase (ATP:dCDP), EC 2.7.4.6
   ATP + DCDP ⇌ ADP + DCTP  (cytosol)
   Genes: WP_058932211.1

49. DCTP deaminase, EC 3.5.4.13
   DCTP + H+ + H2O → DUTP + Ammonium  (cytosol)
   Genes: WP_058930848.1

50. DUTP diphosphatase, EC 3.6.1.23
   DUTP + H2O → DUMP + H+ + Diphosphate  (cytosol)
   Genes: WP_058929329.1

51. Thymidylate synthase, EC 2.1.1.45
   DUMP + 5,10-Methylenetetrahydrofolate → 7,8-Dihydrofolate + DTMP  (cytosol)
   Genes: WP_058931684.1

52. DTMP kinase, EC 2.7.4.9
   ATP + DTMP ⇌ ADP + DTDP  (cytosol)
   Genes: WP_058930041.1 or WP_058930973.1

53. Nucleoside-diphosphate kinase (ATP:dTDP), EC 2.7.4.6
   ATP + DTDP ⇌ ADP + DTTP  (cytosol)
   Genes: WP_058932211.1

54. Nucleoside triphosphate pyrophosphorylase (dttp), EC 3.6.1.19
   DTTP + H2O → DTMP + H+ + Diphosphate  (cytosol)
   Genes: WP_083510545.1

55. Uridylate kinase (dUMP), EC 2.7.4.9
   ATP + DUMP ⇌ ADP + DUDP  (cytosol)
   Genes: WP_058930041.1

56. Nucleoside-diphosphate kinase (ATP:dUDP), EC 2.7.4.6
   ATP + DUDP ⇌ ADP + DUTP  (cytosol)
   Genes: WP_058932211.1

57. Nucleoside triphosphate pyrophosphorylase (dctp), EC 3.6.1.65
   DCTP + H2O → DCMP + H+ + Diphosphate  (cytosol)
   Genes: WP_058929454.1 or WP_083510545.1

58. Nucleoside triphosphate pyrophosphorylase (ctp), EC 3.6.1.8
   CTP + H2O → CMP + H+ + Diphosphate  (cytosol)
   Genes: WP_058929454.1 or WP_083510545.1

59. Deoxyadenosine deaminase, EC 3.5.4.4
   Deoxyadenosine + H+ + H2O → Deoxyinosine + Ammonium  (cytosol)
   Genes: WP_083510284.1

60. Diguanylate cyclase
   2 GTP → 2 Diphosphate + Cyclic diguanosine monophosphate  (cytosol)
   Genes: WP_056347634.1 or WP_058929727.1 or WP_058930530.1 or WP_058931479.1 or WP_058931736.1

61. Deoxyuridine kinase (ATP:Deoxyuridine), EC 2.7.1.21
   ATP + Deoxyuridine → ADP + DUMP + H+  (cytosol)
   Genes: WP_058930715.1

62. GTP diphosphohydrolase, EC 3.6.1.5
   GTP + 2 H2O → GMP + 2 H+ + 2 Phosphate  (cytosol)
   Genes: WP_058932343.1

63. Guanylate kinase (GMP:ATP), EC 2.7.4.8
   ATP + GMP ⇌ ADP + GDP  (cytosol)
   Genes: WP_058932206.1 or WP_058932377.1

64. GTP amine hydrolysis (spontaneous)
   GTP + H+ + H2O → Ammonium + XTP  (cytosol)
   Genes: none (spontaneous)

65. Nucleoside triphosphate pyrophosphorylase (xtp), EC 3.6.1.66
   H2O + XTP → H+ + Diphosphate + Xanthosine 5'-phosphate  (cytosol)
   Genes: WP_058933054.1

66. Guanylate cyclase, EC 4.6.1.2
   GTP → 3',5'-Cyclic GMP + Diphosphate  (cytosol)
   Genes: WP_058930616.1

67. 3',5'-cyclic-nucleotide phosphodiesterase, EC 3.1.4.35
   3',5'-Cyclic GMP + H2O → GMP + H+  (cytosol)
   Genes: WP_056348544.1

68. Linear diguanylate phosphodiesterase
   H2O + 5-Phosphoguanylyl(3->5)guanosine → 2 GMP + H+  (cytosol)

69. Nucleoside-diphosphate kinase (ATP:GDP), EC 2.7.4.6
   ATP + GDP ⇌ ADP + GTP  (cytosol)
   Genes: WP_058932211.1

70. Nucleoside-diphosphate kinase (ATP:UDP), EC 2.7.4.6
   ATP + UDP ⇌ ADP + UTP  (cytosol)
   Genes: WP_058932211.1

71. Nucleoside triphosphate pyrophosphorylase (utp), EC 3.6.1.8
   H2O + UTP → H+ + Diphosphate + UMP  (cytosol)
   Genes: WP_083510545.1

72. Nicotinate-nucleotide adenylyltransferase, EC 2.7.7.18
   ATP + H+ + Nicotinate D-ribonucleotide ⇌ Deamino-NAD+ + Diphosphate  (cytosol)
   Genes: WP_082575829.1

73. 5'-nucleotidase (UMP), EC 3.1.3.5
   H2O + UMP → Phosphate + Uridine  (periplasm)
   Genes: WP_058930057.1

74. Nucleoside-triphosphatase (GTP), EC 3.6.5.6
   GTP + H2O → GDP + H+ + Phosphate  (cytosol)
   Genes: WP_099093479.1

75. Nucleoside triphosphate pyrophosphorylase (gtp), EC 3.6.1.8
   GTP + H2O → GMP + H+ + Diphosphate  (cytosol)
   Genes: WP_083510545.1

76. Nucleoside triphosphate pyrophosphorylase (atp), EC 3.6.1.8
   ATP + H2O → AMP + H+ + Diphosphate  (cytosol)
   Genes: WP_083510545.1

77. Nucleoside triphosphate tripolyhydrolase
   GTP + H2O → Guanosine + Inorganic triphosphate  (cytosol)
   Genes: WP_056348248.1

78. Ribonucleoside-diphosphate reductase (ADP), EC 1.17.4.1
   ADP + Reduced thioredoxin → DADP + H2O + Oxidized thioredoxin  (cytosol)
   Genes: WP_058930642.1

79. Deoxyadenylate kinase, EC 2.7.4.3
   ATP + DAMP ⇌ ADP + DADP  (cytosol)
   Genes: WP_058929033.1 or WP_058930647.1 or WP_058931031.1 or WP_058931724.1

80. Nucleoside-diphosphate kinase (ATP:dADP), EC 2.7.4.6
   ATP + DADP ⇌ ADP + DATP  (cytosol)
   Genes: WP_058932211.1

81. Nucleoside triphosphate pyrophosphorylase (datp), EC 3.6.1.19
   DATP + H2O → DAMP + H+ + Diphosphate  (cytosol)
   Genes: WP_083510545.1

82. Ribonucleoside-diphosphate reductase (GDP), EC 1.17.4.1
   GDP + Reduced thioredoxin → DGDP + H2O + Oxidized thioredoxin  (cytosol)
   Genes: WP_058930642.1 or (WP_058932245.1 and WP_058933079.1)

83. Deoxyguanylate kinase (dGMP:ATP), EC 2.7.4.8
   ATP + DGMP ⇌ ADP + DGDP  (cytosol)
   Genes: WP_058932206.1 or WP_058932377.1

84. Nucleoside-diphosphate kinase (ATP:dGDP), EC 2.7.4.6
   ATP + DGDP ⇌ ADP + DGTP  (cytosol)
   Genes: WP_058932211.1

85. Nucleoside triphosphate pyrophosphorylase (dgtp), EC 3.6.1.19
   DGTP + H2O → DGMP + H+ + Diphosphate  (cytosol)
   Genes: WP_083510545.1

86. Nucleoside triphosphate tripolyhydrolase, EC 3.1.5.1
   DGTP + H2O → Deoxyguanosine + Inorganic triphosphate  (cytosol)
   Genes: WP_056348248.1

87. Ribonucleoside-diphosphate reductase (UDP), EC 1.17.4.1
   Reduced thioredoxin + UDP → DUDP + H2O + Oxidized thioredoxin  (cytosol)
   Genes: WP_058930642.1

88. Thymidine kinase (ATP:thymidine), EC 2.7.1.21
   ATP + Thymidine → ADP + DTMP + H+  (cytosol)
   Genes: WP_058930715.1

Genes: WP_083510587.1, WP_058932743.1, WP_083510284.1, WP_083510393.1, WP_058929033.1, WP_058931031.1, WP_058931724.1, WP_058929580.1, WP_058930616.1, WP_058930388.1, WP_058930081.1, WP_058929676.1, WP_083510358.1, WP_058929408.1, WP_058930647.1, WP_058930848.1, WP_058932206.1, WP_058932377.1, WP_056347634.1, WP_058929727.1, WP_058930530.1, WP_058931479.1, WP_058931736.1, WP_058930041.1, WP_058930973.1, WP_058930715.1, WP_058929329.1, WP_058932343.1, WP_058929495.1, WP_058931207.1, WP_058932307.1, WP_056347981.1, WP_058929318.1, WP_058932211.1, WP_082575829.1, WP_058930057.1, WP_099093479.1, WP_083510545.1, WP_058933054.1, WP_058929454.1, WP_056348248.1, WP_056348544.1, WP_058930439.1, WP_058931238.1, WP_058933112.1, WP_058929600.1, WP_058928973.1, WP_058930815.1, WP_058929370.1, WP_058932793.1, WP_058930642.1, WP_058932245.1, WP_058933079.1, WP_058929675.1, WP_058931684.1, WP_056348271.1, WP_056340241.1, WP_058930079.1, WP_083510371.1

Subsystem: Nucleotide Salvage Pathway